949608 targets
Arabidopsis lyrata, PlantRegMap

Method: promoter motif matches that lie in conserved elements or pass the FunTFBS conservation filter

Targets with a functional binding site (FunTFBS) (14):
330887, 342636, 470110, 476039, 477443, 481093, 486129, 487268, 493311, 493616, 495838, 894572, 921305, 935473

Targets with a motif in a conserved element (86):
927012, 472771, 312936, 491023, 478773, 482936, 474417, 488018, 493344, 484227, 470566, 891312, 931484, 476439, 924310, 341087, 488387, 473892, 493698, 493894, 951486, 889734, 946761, 949924, 492923,
358820, 488115, 492590, 482317, 485723, 333224, 491962, 481412, 494662, 325322, 489162, 487906, 488772, 338977, 937462, 485207, 470353, 895207, 494273, 930655, 935081, 926773, 901295, 481300, 475075,
473518, 479351, 489503, 476614, 487907, 890389, 478183, 490265, 484718, 496475, 475391, 488744, 490693, 483235, 935710, 470335, 338071, 950843, 946858, 354934, 935163, 337810, 944223, 476123, 888447,
482740, 475230, 922860, 490856, 474056, 898746, 931800, 492376, 944022, 933364, 951496
